Organism: Vibrio ziniensis. Proteins placed by automatic annotation (unreviewed entries).

Sub-pathway: 5-phospho-alpha-D-ribose 1-diphosphate from D-ribose 5-phosphate (route I)
Step 1 of 1: ribose-phosphate diphosphokinase (EC 2.7.6.1). Genes: prs (G5S32_10830, A0A6G7CJZ4)
  D-ribose 5-phosphate + ATP = 5-phospho-alpha-D-ribose 1-diphosphate + AMP + H(+) [RHEA:15609]

Not placed at a step:
Member: phosphopentomutase (EC 5.4.2.7). Genes: deoB (G5S32_11700, A0A6G7CKI9)
  2-deoxy-alpha-D-ribose 1-phosphate = 2-deoxy-D-ribose 5-phosphate [RHEA:27658]
  alpha-D-ribose 1-phosphate = D-ribose 5-phosphate [RHEA:18793]

Pathway: 5-phospho-alpha-D-ribose 1-diphosphate biosynthesis (metabolic intermediate biosynthesis) in Vibrio ziniensis.
